Organism: Hevea brasiliensis. Proteins placed by automatic annotation (unreviewed entries).

Other members. Genes: GH714_035011 (A0A6A6L3I2), GH714_034996 (A0A6A6L6I9), GH714_029005 (A0A6A6LTA9), GH714_008140 (A0A6A6M0B1), GH714_026640 (A0A6A6MRB0), GH714_014347 (A0A6A6MZC8), GH714_014427 (A0A6A6N1J3), GH714_025062 (A0A6A6NJ25)

Pathway: flavonoid biosynthesis (secondary metabolite biosynthesis) in Hevea brasiliensis.
